Organism: Salinirubellus salinus ZS-35-S2, genome GCF_025231485.1 (Euryarchaeota); 1 of 8 orthologous groups of one pathway present.

- RpiA, Ribose 5-phosphate isomerase A (COG0120; EC 5.3.1.6): N0B31_RS13870 (WP_260592219.1, 235 aa)
  aldehydo-D-ribose 5-phosphate = D-ribulose 5-phosphate
Not found in this genome: Zwf (COG0364), Pgl (COG0363), Gnd (COG0362), Rpe (COG0036), RpiB (COG0698), TktA (COG0021), TalB (COG0176)

Pathway or system: Pentose phosphate pathway.
